# Biosynthesis of various alkaloids - Paraburkholderia hospita
KEGG pathway phs00996
Organism: Paraburkholderia hospita (Prokaryotes > Bacteria > Betaproteobacteria > Paraburkholderia)
Projected from a reference pathway through KEGG orthologs, so not all of it need apply to this organism.
Class: Metabolism > Biosynthesis of other secondary metabolites

[Reactions]
- Feruloyl-CoA => 4-Hydroxy-3-methoxyphenyl-beta-hydroxypropanoyl-CoA. Feruloyl-CoA + H2O <=> 4-Hydroxy-3-methoxyphenyl-beta-hydroxypropanoyl-CoA (R05772, EC 4.1.2.61). Catalysed by feruloyl-CoA hydratase/lyase: C2L64_47315.
- 4-Hydroxy-3-methoxyphenyl-beta-hydroxypropanoyl-CoA <=> 4-Hydroxy-3-methoxy-benzaldehyde + Acetyl-CoA (R05773, EC 4.1.2.61). Catalysed by feruloyl-CoA hydratase/lyase: C2L64_47315.
